# Phytohormone action > jasmonic acid > biosynthesis > OPC-8:CoA oxidase (ACX1)

Organism: Setaria italica
Source: MapMan bin assignment (PLAZA 5.0)

Genes assigned to this bin (2):
- Seita.4G002200
- Seita.4G065000

Identifier: 11.7.1.8
Parent bin: Phytohormone action > jasmonic acid > biosynthesis
